MapMan bin: External stimuli response > toxic compounds > arsenic > glutathione-mediated detoxification > phytochelatin synthase (PCS)
Species: Arabidopsis thaliana
Database: MapMan bin assignment (PLAZA 5.0)
Identifier: 26.7.2.3.1
Parent bin: External stimuli response > toxic compounds > arsenic > glutathione-mediated detoxification

Genes assigned to this bin (2):
- PCS2 (phytochelatin synthase 2)
- CAD1
